Pathway: Carbapenem biosynthesis - Parasphaerochaeta coccoides
KEGG pathway scc00332
Organism: Parasphaerochaeta coccoides (Prokaryotes > Bacteria > Spirochaetota > Parasphaerochaeta)
The steps and any description are KEGG's general ones. This genome's genes are matched to them by orthology.
Class: Metabolism > Biosynthesis of other secondary metabolites

Carbapenems are broad-spectrum beta-lactam antibiotics, which are often considered as the antibiotics of last resort. A naturally occurring carbapenem, thienamycin, was first discovered in Streptomyces cattleya. This diagram shows how a simple carbapenem, carbapenem-3-carboxylate, is synthesized from malonyl-CoA and pyrroline-5-carboxylate. For structurally complex carbapenems, such as thienamycin, olivanic acid, epi-thienamycin and carbapenems of the OA-6129 group, uncertainty remains about the mechanism and timing for the inversion of the C-5 carbapenam bridgehead, the desaturation of the C-2/C-3 bond and the attachment of the C-2 and C-6 side chains.

Reactions
- L-Glutamate => L-Glutamyl 5-phosphate. ATP + L-Glutamate <=> ADP + L-Glutamyl 5-phosphate (R00239, EC 2.7.2.11). Catalysed by glutamate 5-kinase: Spico_0919.
- L-Glutamyl 5-phosphate => L-Glutamate 5-semialdehyde. L-Glutamate 5-semialdehyde + Orthophosphate + NADP+ <=> L-Glutamyl 5-phosphate + NADPH + H+ (R03313, EC 1.2.1.41). Catalysed by glutamate-5-semialdehyde dehydrogenase: Spico_0920.

Compounds on the reference map, across all species
CoA; L-Glutamate; Malonyl-CoA; L-Cysteine; L-Proline; Pantetheine; Pantetheine 4'-phosphate; L-Glutamate 5-semialdehyde; L-Glutamyl 5-phosphate; (S)-1-Pyrroline-5-carboxylate; Thienamycin; (5R)-Carbapen-2-em-3-carboxylate; Epithienamycin E; (2S,5S)-trans-Carboxymethylproline; (3S,5S)-Carbapenam-3-carboxylic acid; 8-Dehydroxythienamycin; Northienamycin; OA-6129 B1; OA-6129 B2; N-Acetylthienamycin; Epithienamycin F; OA-6129 A; OA-6129 C; MM 4550; Deacetylepithienamycin F; C20817; C20818; C20819; 2,3-Dihydrothienamycin; C20821; C20822; C20823

Related pathways
- Arginine and proline metabolism
